L-isoleucine biosynthesis in Aegilops tauschii subsp. strangulata

Class: Amino-acid biosynthesis. Proteins placed by automatic annotation (unreviewed entries).

Sub-pathway: 2-oxobutanoate from L-threonine
Step 1 of 1: threonine ammonia-lyase (EC 4.3.1.19). Genes: LOC109747588 (A0A453H7E5), LOC109751503 (A0A453JHY4)
  L-threonine = 2-oxobutanoate + NH4(+) [RHEA:22108]

Sub-pathway: L-isoleucine from 2-oxobutanoate
Step 1 of 4: acetolactate synthase (EC 2.2.1.6). Genes: LOC109762006 (A0A453HFS0), LOC109742996 (A0A453P2D1), AET6Gv20724500 (A0A453PGJ2)
  2 pyruvate + H(+) = (2S)-2-acetolactate + CO2 [RHEA:25249]
Step 2 of 4: ketol-acid reductoisomerase (NADP(+)) (EC 1.1.1.86); ketol-acid reductoisomerase [NAD(P)(+)] (EC 1.1.1.383). Genes: LOC109759788 (A0A452ZZ59)
  (2R)-2,3-dihydroxy-3-methylbutanoate + NADP(+) = (2S)-2-acetolactate + NADPH + H(+) [RHEA:22068]
  (2R,3R)-2,3-dihydroxy-3-methylpentanoate + NADP(+) = (S)-2-ethyl-2-hydroxy-3-oxobutanoate + NADPH + H(+) [RHEA:13493]
Step 3 of 4: dihydroxy-acid dehydratase (EC 4.2.1.9). Genes: AET7Gv20678000 (A0A453RSG8)
  (2R)-2,3-dihydroxy-3-methylbutanoate = 3-methyl-2-oxobutanoate + H2O [RHEA:24809]
  (2R,3R)-2,3-dihydroxy-3-methylpentanoate = (S)-3-methyl-2-oxopentanoate + H2O [RHEA:27694]
Step 3 of 4: dihydroxy-acid dehydratase (EC 4.2.1.9). Genes: AET7Gv20678000 (A0A453RS26)
  (2R,3R)-2,3-dihydroxy-3-methylpentanoate = (S)-3-methyl-2-oxopentanoate + H2O [RHEA:27694]
  (2R)-2,3-dihydroxy-3-methylbutanoate = 3-methyl-2-oxobutanoate + H2O [RHEA:24809]

Not placed at a step:
Other members. Genes: LOC109762006 (A0A453HFG2), LOC109742996 (A0A453P2C6)
